Organism: Oryza sativa Japonica Group
Source: MapMan bin assignment (MapMan store resource 541)

Genes assigned to this bin (1):
- LOC4332176 (protein GID8 homolog)

MapMan bin: Protein homeostasis > ubiquitin-proteasome system > N-degron pathways > Pro/N-degron pathway > GID ubiquitination complex > component GID8
Identifier: 19.2.1.3.1.8
Parent bin: Protein homeostasis > ubiquitin-proteasome system > N-degron pathways > Pro/N-degron pathway > GID ubiquitination complex
